Cholesterol metabolism in Cairina moschata

Class: Steroid metabolism. Proteins placed by automatic annotation (unreviewed entries).

Member: glucosylceramidase (EC 3.2.1.45); galactosylceramidase (EC 3.2.1.46). Genes: ENSCMMG00000012426.1 (A0A8C3CF06)
  a beta-D-glucosyl-(1<->1')-N-acylsphing-4-enine + H2O = an N-acylsphing-4-enine + D-glucose [RHEA:13269]
  a beta-D-glucosyl-(1<->1')-N-acylsphing-4-enine + cholesterol = cholesteryl 3-beta-D-glucoside + an N-acylsphing-4-enine [RHEA:58264]
  a beta-D-galactosyl-(1<->1')-N-acylsphing-4-enine + cholesterol = cholesteryl 3-beta-D-galactoside + an N-acylsphing-4-enine [RHEA:70235]
  1-(beta-D-galactosyl)-N-dodecanoylsphing-4-enine + cholesterol = cholesteryl 3-beta-D-galactoside + N-dodecanoylsphing-4-enine [RHEA:70255]
  beta-D-glucosyl-N-(9Z-octadecenoyl)-sphing-4E-enine + cholesterol = N-(9Z-octadecenoyl)-sphing-4-enine + cholesteryl 3-beta-D-glucoside [RHEA:58324]
  a beta-D-galactosyl-(1<->1')-N-acylsphing-4-enine + H2O = D-galactose + an N-acylsphing-4-enine [RHEA:14297]
  cholesteryl 3-beta-D-glucoside + H2O = cholesterol + D-glucose [RHEA:11956]
  beta-D-glucosyl-N-octanoylsphing-4E-enine + cholesterol = N-octanoylsphing-4-enine + cholesteryl 3-beta-D-glucoside [RHEA:70303]
  beta-D-glucosyl-(1<->1')-N-(15Z-tetracosenoyl)-sphing-4-enine + cholesterol = N-(15Z-tetracosenoyl)-sphing-4-enine + cholesteryl 3-beta-D-glucoside [RHEA:70315]
  beta-D-glucosyl-N-dodecanoylsphing-4-enine + cholesterol = N-dodecanoylsphing-4-enine + cholesteryl 3-beta-D-glucoside [RHEA:70307]
  a beta-D-xylosyl-(1<->1')-N-acylsphing-4-enine + cholesterol = cholesteryl 3-beta-D-xyloside + an N-acylsphing-4-enine [RHEA:70239]
  beta-D-xylosyl-(1<->1')-N-(9Z-octadecenoyl)-sphing-4-enine + cholesterol = cholesteryl 3-beta-D-xyloside + N-(9Z-octadecenoyl)-sphing-4-enine [RHEA:70251]
  beta-D-glucosyl-(1<->1)-N-octadecanoylsphing-4-enine + cholesterol = cholesteryl 3-beta-D-glucoside + N-octadecanoylsphing-4-enine [RHEA:70311]
Member: adrenodoxin-NADP(+) reductase (EC 1.18.1.6). Genes: ENSCMMG00000013292.1 (A0A8C3CH44)
  2 reduced [adrenodoxin] + NADP(+) + H(+) = 2 oxidized [adrenodoxin] + NADPH [RHEA:42312]
Member: galactosylceramidase (EC 3.2.1.46); glucosylceramidase (EC 3.2.1.45). Genes: ENSCMMG00000012537.1 (A0A8C3CKL8)
  beta-D-glucosyl-N-(9Z-octadecenoyl)-sphing-4E-enine + cholesterol = N-(9Z-octadecenoyl)-sphing-4-enine + cholesteryl 3-beta-D-glucoside [RHEA:58324]
  a beta-D-galactosyl-(1<->1')-N-acylsphing-4-enine + cholesterol = cholesteryl 3-beta-D-galactoside + an N-acylsphing-4-enine [RHEA:70235]
  a beta-D-glucosyl-(1<->1')-N-acylsphing-4-enine + cholesterol = cholesteryl 3-beta-D-glucoside + an N-acylsphing-4-enine [RHEA:58264]
  a beta-D-galactosyl-(1<->1')-N-acylsphing-4-enine + H2O = D-galactose + an N-acylsphing-4-enine [RHEA:14297]
  cholesteryl 3-beta-D-glucoside + H2O = cholesterol + D-glucose [RHEA:11956]
  1-(beta-D-galactosyl)-N-dodecanoylsphing-4-enine + cholesterol = cholesteryl 3-beta-D-galactoside + N-dodecanoylsphing-4-enine [RHEA:70255]
  a beta-D-glucosyl-(1<->1')-N-acylsphing-4-enine + H2O = an N-acylsphing-4-enine + D-glucose [RHEA:13269]
  beta-D-glucosyl-(1<->1)-N-octadecanoylsphing-4-enine + cholesterol = cholesteryl 3-beta-D-glucoside + N-octadecanoylsphing-4-enine [RHEA:70311]
  beta-D-xylosyl-(1<->1')-N-(9Z-octadecenoyl)-sphing-4-enine + cholesterol = cholesteryl 3-beta-D-xyloside + N-(9Z-octadecenoyl)-sphing-4-enine [RHEA:70251]
  beta-D-glucosyl-N-dodecanoylsphing-4-enine + cholesterol = N-dodecanoylsphing-4-enine + cholesteryl 3-beta-D-glucoside [RHEA:70307]
  a beta-D-xylosyl-(1<->1')-N-acylsphing-4-enine + cholesterol = cholesteryl 3-beta-D-xyloside + an N-acylsphing-4-enine [RHEA:70239]
  beta-D-glucosyl-N-octanoylsphing-4E-enine + cholesterol = N-octanoylsphing-4-enine + cholesteryl 3-beta-D-glucoside [RHEA:70303]
  beta-D-glucosyl-(1<->1')-N-(15Z-tetracosenoyl)-sphing-4-enine + cholesterol = N-(15Z-tetracosenoyl)-sphing-4-enine + cholesteryl 3-beta-D-glucoside [RHEA:70315]
Member: galactosylceramidase (EC 3.2.1.46); glucosylceramidase (EC 3.2.1.45). Genes: ENSCMMG00000012464.1 (A0A8C3CI32)
  beta-D-glucosyl-N-(9Z-octadecenoyl)-sphing-4E-enine + cholesterol = N-(9Z-octadecenoyl)-sphing-4-enine + cholesteryl 3-beta-D-glucoside [RHEA:58324]
  a beta-D-galactosyl-(1<->1')-N-acylsphing-4-enine + cholesterol = cholesteryl 3-beta-D-galactoside + an N-acylsphing-4-enine [RHEA:70235]
  1-(beta-D-galactosyl)-N-dodecanoylsphing-4-enine + cholesterol = cholesteryl 3-beta-D-galactoside + N-dodecanoylsphing-4-enine [RHEA:70255]
  cholesteryl 3-beta-D-glucoside + H2O = cholesterol + D-glucose [RHEA:11956]
  a beta-D-galactosyl-(1<->1')-N-acylsphing-4-enine + H2O = D-galactose + an N-acylsphing-4-enine [RHEA:14297]
  a beta-D-glucosyl-(1<->1')-N-acylsphing-4-enine + cholesterol = cholesteryl 3-beta-D-glucoside + an N-acylsphing-4-enine [RHEA:58264]
  a beta-D-glucosyl-(1<->1')-N-acylsphing-4-enine + H2O = an N-acylsphing-4-enine + D-glucose [RHEA:13269]
  beta-D-glucosyl-(1<->1)-N-octadecanoylsphing-4-enine + cholesterol = cholesteryl 3-beta-D-glucoside + N-octadecanoylsphing-4-enine [RHEA:70311]
  beta-D-xylosyl-(1<->1')-N-(9Z-octadecenoyl)-sphing-4-enine + cholesterol = cholesteryl 3-beta-D-xyloside + N-(9Z-octadecenoyl)-sphing-4-enine [RHEA:70251]
  a beta-D-xylosyl-(1<->1')-N-acylsphing-4-enine + cholesterol = cholesteryl 3-beta-D-xyloside + an N-acylsphing-4-enine [RHEA:70239]
  beta-D-glucosyl-N-dodecanoylsphing-4-enine + cholesterol = N-dodecanoylsphing-4-enine + cholesteryl 3-beta-D-glucoside [RHEA:70307]
  beta-D-glucosyl-N-octanoylsphing-4E-enine + cholesterol = N-octanoylsphing-4-enine + cholesteryl 3-beta-D-glucoside [RHEA:70303]
  beta-D-glucosyl-(1<->1')-N-(15Z-tetracosenoyl)-sphing-4-enine + cholesterol = N-(15Z-tetracosenoyl)-sphing-4-enine + cholesteryl 3-beta-D-glucoside [RHEA:70315]
Member: galactosylceramidase (EC 3.2.1.46); glucosylceramidase (EC 3.2.1.45). Genes: ENSCMMG00000012537.1 (A0A8C3CGE8)
  1-(beta-D-galactosyl)-N-dodecanoylsphing-4-enine + cholesterol = cholesteryl 3-beta-D-galactoside + N-dodecanoylsphing-4-enine [RHEA:70255]
  a beta-D-galactosyl-(1<->1')-N-acylsphing-4-enine + H2O = D-galactose + an N-acylsphing-4-enine [RHEA:14297]
  a beta-D-glucosyl-(1<->1')-N-acylsphing-4-enine + H2O = an N-acylsphing-4-enine + D-glucose [RHEA:13269]
  cholesteryl 3-beta-D-glucoside + H2O = cholesterol + D-glucose [RHEA:11956]
  a beta-D-galactosyl-(1<->1')-N-acylsphing-4-enine + cholesterol = cholesteryl 3-beta-D-galactoside + an N-acylsphing-4-enine [RHEA:70235]
  beta-D-glucosyl-N-(9Z-octadecenoyl)-sphing-4E-enine + cholesterol = N-(9Z-octadecenoyl)-sphing-4-enine + cholesteryl 3-beta-D-glucoside [RHEA:58324]
  a beta-D-glucosyl-(1<->1')-N-acylsphing-4-enine + cholesterol = cholesteryl 3-beta-D-glucoside + an N-acylsphing-4-enine [RHEA:58264]
  a beta-D-xylosyl-(1<->1')-N-acylsphing-4-enine + cholesterol = cholesteryl 3-beta-D-xyloside + an N-acylsphing-4-enine [RHEA:70239]
  beta-D-glucosyl-N-octanoylsphing-4E-enine + cholesterol = N-octanoylsphing-4-enine + cholesteryl 3-beta-D-glucoside [RHEA:70303]
  beta-D-glucosyl-(1<->1')-N-(15Z-tetracosenoyl)-sphing-4-enine + cholesterol = N-(15Z-tetracosenoyl)-sphing-4-enine + cholesteryl 3-beta-D-glucoside [RHEA:70315]
  beta-D-xylosyl-(1<->1')-N-(9Z-octadecenoyl)-sphing-4-enine + cholesterol = cholesteryl 3-beta-D-xyloside + N-(9Z-octadecenoyl)-sphing-4-enine [RHEA:70251]
  beta-D-glucosyl-N-dodecanoylsphing-4-enine + cholesterol = N-dodecanoylsphing-4-enine + cholesteryl 3-beta-D-glucoside [RHEA:70307]
  beta-D-glucosyl-(1<->1)-N-octadecanoylsphing-4-enine + cholesterol = cholesteryl 3-beta-D-glucoside + N-octadecanoylsphing-4-enine [RHEA:70311]
Member: galactosylceramidase (EC 3.2.1.46); glucosylceramidase (EC 3.2.1.45). Genes: ENSCMMG00000012537.1 (A0A8C3CEN2)
  1-(beta-D-galactosyl)-N-dodecanoylsphing-4-enine + cholesterol = cholesteryl 3-beta-D-galactoside + N-dodecanoylsphing-4-enine [RHEA:70255]
  beta-D-glucosyl-N-(9Z-octadecenoyl)-sphing-4E-enine + cholesterol = N-(9Z-octadecenoyl)-sphing-4-enine + cholesteryl 3-beta-D-glucoside [RHEA:58324]
  a beta-D-galactosyl-(1<->1')-N-acylsphing-4-enine + cholesterol = cholesteryl 3-beta-D-galactoside + an N-acylsphing-4-enine [RHEA:70235]
  a beta-D-glucosyl-(1<->1')-N-acylsphing-4-enine + cholesterol = cholesteryl 3-beta-D-glucoside + an N-acylsphing-4-enine [RHEA:58264]
  cholesteryl 3-beta-D-glucoside + H2O = cholesterol + D-glucose [RHEA:11956]
  a beta-D-galactosyl-(1<->1')-N-acylsphing-4-enine + H2O = D-galactose + an N-acylsphing-4-enine [RHEA:14297]
  a beta-D-glucosyl-(1<->1')-N-acylsphing-4-enine + H2O = an N-acylsphing-4-enine + D-glucose [RHEA:13269]
  a beta-D-xylosyl-(1<->1')-N-acylsphing-4-enine + cholesterol = cholesteryl 3-beta-D-xyloside + an N-acylsphing-4-enine [RHEA:70239]
  beta-D-xylosyl-(1<->1')-N-(9Z-octadecenoyl)-sphing-4-enine + cholesterol = cholesteryl 3-beta-D-xyloside + N-(9Z-octadecenoyl)-sphing-4-enine [RHEA:70251]
  beta-D-glucosyl-N-dodecanoylsphing-4-enine + cholesterol = N-dodecanoylsphing-4-enine + cholesteryl 3-beta-D-glucoside [RHEA:70307]
  beta-D-glucosyl-N-octanoylsphing-4E-enine + cholesterol = N-octanoylsphing-4-enine + cholesteryl 3-beta-D-glucoside [RHEA:70303]
  beta-D-glucosyl-(1<->1')-N-(15Z-tetracosenoyl)-sphing-4-enine + cholesterol = N-(15Z-tetracosenoyl)-sphing-4-enine + cholesteryl 3-beta-D-glucoside [RHEA:70315]
  beta-D-glucosyl-(1<->1)-N-octadecanoylsphing-4-enine + cholesterol = cholesteryl 3-beta-D-glucoside + N-octadecanoylsphing-4-enine [RHEA:70311]
Member: galactosylceramidase (EC 3.2.1.46); glucosylceramidase (EC 3.2.1.45). Genes: ENSCMMG00000012537.1 (A0A8C3GMD8)
  1-(beta-D-galactosyl)-N-dodecanoylsphing-4-enine + cholesterol = cholesteryl 3-beta-D-galactoside + N-dodecanoylsphing-4-enine [RHEA:70255]
  a beta-D-galactosyl-(1<->1')-N-acylsphing-4-enine + cholesterol = cholesteryl 3-beta-D-galactoside + an N-acylsphing-4-enine [RHEA:70235]
  a beta-D-galactosyl-(1<->1')-N-acylsphing-4-enine + H2O = D-galactose + an N-acylsphing-4-enine [RHEA:14297]
  a beta-D-glucosyl-(1<->1')-N-acylsphing-4-enine + H2O = an N-acylsphing-4-enine + D-glucose [RHEA:13269]
  cholesteryl 3-beta-D-glucoside + H2O = cholesterol + D-glucose [RHEA:11956]
  beta-D-glucosyl-N-(9Z-octadecenoyl)-sphing-4E-enine + cholesterol = N-(9Z-octadecenoyl)-sphing-4-enine + cholesteryl 3-beta-D-glucoside [RHEA:58324]
  a beta-D-glucosyl-(1<->1')-N-acylsphing-4-enine + cholesterol = cholesteryl 3-beta-D-glucoside + an N-acylsphing-4-enine [RHEA:58264]
  beta-D-glucosyl-(1<->1)-N-octadecanoylsphing-4-enine + cholesterol = cholesteryl 3-beta-D-glucoside + N-octadecanoylsphing-4-enine [RHEA:70311]
  beta-D-glucosyl-N-octanoylsphing-4E-enine + cholesterol = N-octanoylsphing-4-enine + cholesteryl 3-beta-D-glucoside [RHEA:70303]
  beta-D-glucosyl-(1<->1')-N-(15Z-tetracosenoyl)-sphing-4-enine + cholesterol = N-(15Z-tetracosenoyl)-sphing-4-enine + cholesteryl 3-beta-D-glucoside [RHEA:70315]
  beta-D-glucosyl-N-dodecanoylsphing-4-enine + cholesterol = N-dodecanoylsphing-4-enine + cholesteryl 3-beta-D-glucoside [RHEA:70307]
  a beta-D-xylosyl-(1<->1')-N-acylsphing-4-enine + cholesterol = cholesteryl 3-beta-D-xyloside + an N-acylsphing-4-enine [RHEA:70239]
  beta-D-xylosyl-(1<->1')-N-(9Z-octadecenoyl)-sphing-4-enine + cholesterol = cholesteryl 3-beta-D-xyloside + N-(9Z-octadecenoyl)-sphing-4-enine [RHEA:70251]
Member: glucosylceramidase (EC 3.2.1.45); galactosylceramidase (EC 3.2.1.46). Genes: ENSCMMG00000012537.1 (A0A8C3GMF3)
  1-(beta-D-galactosyl)-N-dodecanoylsphing-4-enine + cholesterol = cholesteryl 3-beta-D-galactoside + N-dodecanoylsphing-4-enine [RHEA:70255]
  a beta-D-galactosyl-(1<->1')-N-acylsphing-4-enine + cholesterol = cholesteryl 3-beta-D-galactoside + an N-acylsphing-4-enine [RHEA:70235]
  beta-D-glucosyl-N-(9Z-octadecenoyl)-sphing-4E-enine + cholesterol = N-(9Z-octadecenoyl)-sphing-4-enine + cholesteryl 3-beta-D-glucoside [RHEA:58324]
  cholesteryl 3-beta-D-glucoside + H2O = cholesterol + D-glucose [RHEA:11956]
  a beta-D-glucosyl-(1<->1')-N-acylsphing-4-enine + H2O = an N-acylsphing-4-enine + D-glucose [RHEA:13269]
  a beta-D-galactosyl-(1<->1')-N-acylsphing-4-enine + H2O = D-galactose + an N-acylsphing-4-enine [RHEA:14297]
  a beta-D-glucosyl-(1<->1')-N-acylsphing-4-enine + cholesterol = cholesteryl 3-beta-D-glucoside + an N-acylsphing-4-enine [RHEA:58264]
  beta-D-xylosyl-(1<->1')-N-(9Z-octadecenoyl)-sphing-4-enine + cholesterol = cholesteryl 3-beta-D-xyloside + N-(9Z-octadecenoyl)-sphing-4-enine [RHEA:70251]
  beta-D-glucosyl-N-dodecanoylsphing-4-enine + cholesterol = N-dodecanoylsphing-4-enine + cholesteryl 3-beta-D-glucoside [RHEA:70307]
  beta-D-glucosyl-N-octanoylsphing-4E-enine + cholesterol = N-octanoylsphing-4-enine + cholesteryl 3-beta-D-glucoside [RHEA:70303]
  beta-D-glucosyl-(1<->1')-N-(15Z-tetracosenoyl)-sphing-4-enine + cholesterol = N-(15Z-tetracosenoyl)-sphing-4-enine + cholesteryl 3-beta-D-glucoside [RHEA:70315]
  a beta-D-xylosyl-(1<->1')-N-acylsphing-4-enine + cholesterol = cholesteryl 3-beta-D-xyloside + an N-acylsphing-4-enine [RHEA:70239]
  beta-D-glucosyl-(1<->1)-N-octadecanoylsphing-4-enine + cholesterol = cholesteryl 3-beta-D-glucoside + N-octadecanoylsphing-4-enine [RHEA:70311]
Other members. Genes: ENSCMMG00000010407.1 (A0A8C3GKM7), ENSCMMG00000012380.1 (A0A8C3GM33)
